KBase model GCF_000147875.1: Glyoxylate and dicarboxylate metabolism
Organism: Methanolacinia petrolearia DSM 11571
4 reactions and 4 genes.
The model file names no subsystems; reactions are grouped by the subsystem or pathway that their identifiers have in BiGG, VMH, KEGG or MetaCyc, so a group may be only a fragment of its pathway.

- Tartrate -> H2O + Oxaloacetate in the cytosol. (R,R)-tartrate hydro-lyase (oxaloacetate-forming) (EC 4.2.1.32), encoded by MPET_RS11475 or MPET_RS11480.
- H2O + NAD + Glyoxalate <-> NADH + 2 H+ + Oxalate in the cytosol. aldehyde dehydrogenase (glyoxylate, NAD), encoded by MPET_RS09865.
- NAD + Formate -> NADH + CO2 in the cytosol. Formate:NAD+ oxidoreductase (EC 1.17.1.9, 1.2.1.2), encoded by fdhD.
- CO2 + Glycolaldehyde -> H+ + Hydroxypyruvate in the cytosol. hydroxypyruvate carboxy-lyase (glycolaldehyde-forming) (EC 4.1.1.40), no gene assigned.